Organism: Gallus gallus

Receptors in cell-cell communication lists:
- APP: listed by ConnectomeDB2025; inferred from the human pair; PMID 25959733
- PTPRG (Receptor-type tyrosine-protein phosphatase gamma): listed by ConnectomeDB2025; inferred from the human pair; PMID 20133774

Ligand: CNTN4